MapMan bin: Protein homeostasis > ubiquitin-proteasome system > ubiquitin-fold protein conjugation > ubiquitin conjugation (ubiquitylation) > polyubiquitination > Ubc13-Uev1 conjugating E2 complex > component Uev1
Species: Oropetium thomaeum
Database: MapMan bin assignment (PLAZA 5.0)
Identifier: 19.2.2.1.5.1.2
Parent bin: Protein homeostasis > ubiquitin-proteasome system > ubiquitin-fold protein conjugation > ubiquitin conjugation (ubiquitylation) > polyubiquitination > Ubc13-Uev1 conjugating E2 complex

Genes assigned to this bin (4):
Ot_Chr1_g09217, Ot_Chr2_gn33159, Ot_Chr4_g08009, Ot_Un91_gn41160
